One subsystem of Gut microbiome atlas model msp_1024, a genome-scale metabolic model of uncultured Selenomonadales bacterium RUG048 (metagenomic species pangenome msp_1024): 4 reactions.
The model file names no subsystems; reactions are grouped by the subsystem or pathway that their identifiers have in BiGG, VMH, KEGG or MetaCyc, so a group may be only a fragment of its pathway.

1. phenylacrylic acid decarboxylase, EC 4.1.1.-
   H+ + 4-Coumarate → CO2 + 4-Vinylphenol  (cytosol)

2. rxn02415, EC 4.1.1.-
   H+ + Caffeate → CO2 + 3,4-Dihydroxystyrene  (cytosol)

3. beta-D-Glucosyl-2-coumarinate glucohydrolase, EC 3.2.1.21
   H2O + beta-D-Glucosyl-2-coumarinate → D-Glucose + 2-Coumarinate  (cytosol)

4. S-adenosyl-L-methionine:caffeoyl-CoA 3-O-methyltransferase, EC 2.1.1.104
   S-Adenosyl-L-methionine + 5-Hydroxyferuloyl-CoA ⇌ S-Adenosyl-homocysteine + H+ + Sinapoyl-CoA  (cytosol)

Subsystem: Phenylpropanoid biosynthesis